A KEGG organism pathway
Organism: Gilliamella apis (Prokaryotes > Bacteria > other Gammaproteobacteria > Gilliamella)
Derived from the reference map by orthology, which does not show that the pathway is active here.

## Reactions
- Nicotinate D-ribonucleotide <=> Deamino-NAD+. ATP + Nicotinate D-ribonucleotide <=> Diphosphate + Deamino-NAD+ (R03005, EC 2.7.7.1, 2.7.7.18). Catalysed by nicotinate-nucleotide adenylyltransferase: nadD (RAM11_05425); HTH-type transcriptional regulator, transcriptional repressor of NAD biosynthesis genes: nadR (RAM11_04150), nadR (RAM11_09755).
- Deamino-NAD+ => NAD+. ATP + Deamino-NAD+ + L-Glutamine + H2O <=> AMP + Diphosphate + NAD+ + L-Glutamate (R00257, EC 6.3.5.1). Catalysed by NAD+ synthase (glutamine-hydrolysing): RAM11_11835.
- Nicotinate D-ribonucleotide <=> Nicotinate. Nicotinate D-ribonucleotide + Diphosphate + ADP + Orthophosphate <=> Nicotinate + 5-Phospho-alpha-D-ribose 1-diphosphate + ATP + H2O + H+ (R01724, EC 6.3.4.21). Catalysed by nicotinate phosphoribosyltransferase: pncB (RAM11_04090).
- Nicotinate D-ribonucleotide => Nicotinate D-ribonucleoside. Nicotinate D-ribonucleotide + H2O <=> Nicotinate D-ribonucleoside + Orthophosphate (R03346, EC 3.1.3.5). Catalysed by 5'/3'-nucleotidase: surE (RAM11_05020); 5'-nucleotidase / UDP-sugar diphosphatase: ushA (RAM11_04955).
- Nicotinate D-ribonucleoside <=> Nicotinate. Nicotinate D-ribonucleoside + Orthophosphate <=> Nicotinate + alpha-D-Ribose 1-phosphate + H+ (R02295, EC 2.4.2.1). Catalysed by purine-nucleoside phosphorylase: RAM11_09100; purine-nucleoside phosphorylase: deoD (RAM11_04985).
- Deamino-NAD+ => Nicotinate D-ribonucleotide. Deamino-NAD+ + H2O <=> AMP + Nicotinate D-ribonucleotide (R03004, EC 3.6.1.22, 3.6.1.9). Catalysed by NAD+ diphosphatase: nudC (RAM11_11035); nucleoside triphosphate diphosphatase: mazG (RAM11_03275).
- NAD+ => Nicotinamide D-ribonucleotide. NAD+ + H2O <=> AMP + Nicotinamide D-ribonucleotide (R00103, EC 3.6.1.22, 3.6.1.9). Catalysed by NAD+ diphosphatase: nudC; nucleoside triphosphate diphosphatase: mazG.
- Nicotinamide D-ribonucleotide <=> NAD+. ATP + Nicotinamide D-ribonucleotide <=> Diphosphate + NAD+ (R00137, EC 2.7.7.1, 2.7.7.18). Catalysed by nicotinate-nucleotide adenylyltransferase: nadD; HTH-type transcriptional regulator, transcriptional repressor of NAD biosynthesis genes: nadR.
- NAD+ => NADP+. ATP + NAD+ <=> ADP + NADP+ (R00104, EC 2.7.1.23). Catalysed by NAD+ kinase: nadK (RAM11_01870).
- NAD+ => Nicotinamide. NAD+ + Histone N6-acetyl-L-lysine + H2O <=> Nicotinamide + Histone-L-lysine + O-Acetyl-ADP-ribose + H+ (R10633, EC 2.3.1.286). Catalysed by NAD-dependent protein deacetylase/lipoamidase: cobB (RAM11_01035).
- NAD+ => Nicotinamide. NAD+ + Protein N6-acetyl-L-lysine + H2O <=> Nicotinamide + Protein lysine + O-Acetyl-ADP-ribose + H+ (R10634, EC 2.3.1.286). Catalysed by NAD-dependent protein deacetylase/lipoamidase: cobB.
- NAD+ <=> NADP+. NADPH + NAD+ + H+ <=> NADP+ + NADH + H+ (R13176, EC 7.1.1.1). Catalysed by proton-translocating NAD(P)+ transhydrogenase subunit alpha: pntA (RAM11_11175); proton-translocating NAD(P)+ transhydrogenase subunit beta: pntB (RAM11_11180).
- Nicotinamide D-ribonucleotide => Nicotinamide-beta-riboside. Nicotinamide D-ribonucleotide + H2O <=> Nicotinamide-beta-riboside + Orthophosphate (R02323, EC 3.1.3.5). Catalysed by 5'/3'-nucleotidase: surE; 5'-nucleotidase / UDP-sugar diphosphatase: ushA.
- Nicotinamide-beta-riboside <=> Nicotinamide. Nicotinamide-beta-riboside + Orthophosphate <=> Nicotinamide + alpha-D-Ribose 1-phosphate (R02294, EC 2.4.2.1). Catalysed by purine-nucleoside phosphorylase: RAM11_09100; purine-nucleoside phosphorylase: deoD.
- Nicotinamide-beta-riboside => Nicotinamide D-ribonucleotide. ATP + Nicotinamide-beta-riboside <=> ADP + Nicotinamide D-ribonucleotide (R02324, EC 2.7.1.22). Catalysed by HTH-type transcriptional regulator, transcriptional repressor of NAD biosynthesis genes: nadR.

The pathway described above: Nicotinate and nicotinamide metabolism - Gilliamella apis
KEGG pathway gaq00760
Class: Metabolism > Metabolism of cofactors and vitamins
